Organism: Chryseobacterium piscicola. Proteins placed by automatic annotation (unreviewed entries).

Sub-pathway: AMP from IMP
Step 1 of 2: adenylosuccinate synthase (EC 6.3.4.4). Genes: purA (B0A70_14265, A0A1N7NJM1)
  IMP + L-aspartate + GTP = N(6)-(1,2-dicarboxyethyl)-AMP + GDP + phosphate + 2 H(+) [RHEA:15753]
Step 2 of 2: adenylosuccinate lyase (EC 4.3.2.2). Genes: B0A70_02055 (A0A1N7LA87)
  N(6)-(1,2-dicarboxyethyl)-AMP = fumarate + AMP [RHEA:16853]
  (2S)-2-[5-amino-1-(5-phospho-beta-D-ribosyl)imidazole-4-carboxamido]succinate = 5-amino-1-(5-phospho-beta-D-ribosyl)imidazole-4-carboxamide + fumarate [RHEA:23920]

Pathway: AMP biosynthesis via de novo pathway (purine metabolism) in Chryseobacterium piscicola.
